Alkane degradation in Pseudomonas brassicae

Class: Hydrocarbon metabolism. Proteins placed by automatic annotation (unreviewed entries).

Other members. Genes: G3436_23775 (A0A6B3NSV6)
